Organism: Arabidopsis lyrata
Source: PlantRegMap
Method: promoter scan with the factor's binding motif, no further support

Genes with the motif in their promoter (1824):
311317, 311338, 311427, 312395, 312416, 312603, 312752, 313754, 313836, 313871, 314017, 314187, 314227, 314295, 314496, 314636, 314745, 314800, 314880, 314911, 315393, 315476, 315628, 315894, 316416,
316417, 316489, 316513, 316696, 317012, 317260, 317350, 317456, 317561, 317721, 318024, 318143, 318289, 318490, 318682, 318761, 319024, 319035, 319311, 319343, 319456, 319832, 319997, 320017, 320377,
320379, 320641, 320698, 320708, 320800, 321011, 321255, 321364, 321761, 321962, 322350, 322461, 322539, 322564, 322576, 322693, 322753, 322757, 323014, 323132, 323319, 323655, 323710, 323716, 324027,
324031, 324164, 324272, 324630, 325169, 325170, 325218, 325405, 325618, 325643, 325650, 325967, 326109, 326514, 326692, 326738, 326988, 327423, 327467, 327675, 327813, 328051, 328471, 328473, 328561,
328661, 328880, 329351, 329378, 329412, 329810, 329917, 330015, 330654, 330893, 330904, 331018, 331067, 331828, 332808, 333009, 333188, 333308, 333429, 333785, 334364, 334551, 334664, 334832, 334843,
335174, 335514, 335545, 335552, 335902, 335919, 336232, 336380, 336421, 336830, 336919, 337006, 337030, 337098, 337228, 337389, 337406, 337911, 338146, 338247, 338390, 338548, 338550, 338729, 338904,
338919, 339407, 339769, 339887, 340002, 340505, 340860, 341138, 341316, 341583, 341606, 342010, 342053, 342260, 342288, 342290, 342640, 342948, 343134, 343166, 343192, 343233, 343397, 343789, 343909,
343982, 344002, 344010, 344308, 344375, 344464, 344787, 344912, 345035, 345050, 345328, 345557, 345632, 345668, 345962, 346029, 346366, 346398, 346803, 347017, 347193, 347211, 347259, 347270, 347386,
347406, 347758, 347985, 349596, 349613, 349990, 350148, 350399, 350516, 350885, 350984, 351421, 351441, 352204, 352390, 352535, 352549, 352555, 352687, 352729, 353047, 353481, 353533, 353815, 354580,
354618, 354973, 354975, 355102, 355214, 355242, 355245, 355465, 355584, 355832, 356106, 356687, 356828, 356853, 356872, 357390, 357521, 357627, 358079, 358227, 358424, 358451, 358759, 358793, 359027,
359073, 359284, 359318, 359535, 359596, 359604, 359646, 359762, 359798, 470171, 470177, 470227, 470229, 470252, 470256, 470310, 470345, 470409, 470412, 470444, 470488, 470512, 470534, 470661, 470724,
470774, 470899, 470900, 470961, 470987, 471053, 471135, 471184, 471206, 471246, 471347, 471354, 471399, 471418, 471474, 471475, 471553, 471607, 471608, 471648, 471652, 471669, 471711, 471744, 471748,
471750, 471757, 471787, 471852, 471916, 471923, 471953, 471996, 472002, 472010, 472050, 472129, 472215, 472249, 472304, 472324, 472338, 472365, 472387, 472413, 472434, 472450, 472471, 472481, 472486,
472493, 472530, 472748, 472791, 472806, 472905, 472939, 472958, 472983, 473062, 473098, 473184, 473234, 473269, 473304, 473387, 473461, 473476, 473492, 473514, 473586, 473619, 473694, 473768, 473774,
473781, 473785, 473842, 473862, 473867, 473870, 473969, 474010, 474084, 474119, 474196, 474208, 474213, 474246, 474256, 474326, 474340, 474420, 474463, 474651, 474686, 474859, 474896, 474908, 475021,
475096, 475126, 475189, 475269, 475298, 475310, 475412, 475479, 475522, 475589, 475672, 475686, 475729, 475810, 475845, 475854, 475863, 475897, 475902, 475937, 475940, 475997, 476039, 476053, 476093,
476129, 476134, 476139, 476146, 476213, 476244, 476245, 476315, 476389, 476541, 476586, 476611, 476701, 476734, 476749, 476783, 476807, 476847, 476925, 476949, 476975, 476977, 477133, 477223, 477275,
477352, 477377, 477409, 477418, 477433, 477443, 477464, 477467, 477523, 477544, 477548, 477571, 477590, 477595, 477689, 477703, 477731, 477790, 477802, 477819, 477922, 478021, 478029, 478057, 478197,
478213, 478217, 478382, 478392, 478415, 478460, 478475, 478539, 478564, 478601, 478610, 478629, 478695, 478696, 478702, 478704, 478714, 478735, 478837, 478870, 478922, 478974, 479007, 479028, 479052,
479119, 479135, 479149, 479179, 479232, 479366, 479368, 479417, 479584, 479585, 479673, 479726, 479740, 479760, 479847, 479852, 479925, 480058, 480216, 480224, 480227, 480310, 480395, 480402, 480426,
480462, 480492, 480503, 480538, 480540, 480571, 480576, 480614, 480792, 480823, 480866, 480900, 480909, 480966, 480969, 480993, 481052, 481064, 481078, 481085, 481151, 481186, 481212, 481281, 481327,
481377, 481390, 481400, 481405, 481413, 481426, 481442, 481495, 481547, 481569, 481599, 481650, 481665, 481687, 481708, 481710, 481712, 481716, 481759, 481790, 481880, 481907, 481927, 482096, 482141,
482238, 482244, 482254, 482270, 482295, 482322, 482407, 482434, 482479, 482494, 482498, 482518, 482568, 482576, 482590, 482604, 482609, 482617, 482660, 482672, 482707, 482714, 482731, 482764, 482773,
482797, 482804, 482837, 482846, 482913, 482946, 482947, 482953, 482961, 482976, 483095, 483106, 483214, 483241, 483242, 483251, 483276, 483293, 483406, 483437, 483445, 483447, 483453, 483464, 483513,
483530, 483572, 483599, 483622, 483624, 483651, 483677, 483704, 483733, 483748, 483786, 483835, 483878, 483883, 484017, 484073, 484097, 484098, 484143, 484285, 484313, 484327, 484335, 484375, 484384,
484442, 484511, 484521, 484524, 484550, 484560, 484576, 484584, 484603, 484620, 484819, 484882, 484963, 484965, 485009, 485016, 485029, 485038, 485061, 485067, 485071, 485125, 485129, 485188, 485191,
485263, 485283, 485350, 485379, 485388, 485427, 485431, 485448, 485509, 485614, 485652, 485677, 485811, 485830, 485861, 485917, 485937, 485977, 486005, 486007, 486074, 486080, 486104, 486108, 486181,
486223, 486243, 486247, 486271, 486329, 486367, 486423, 486447, 486467, 486477, 486650, 486704, 486711, 486733, 486795, 486868, 486871, 486872, 486886, 486888, 486898, 486937, 486969, 486994, 487095,
487149, 487158, 487167, 487178, 487209, 487210, 487211, 487250, 487252, 487253, 487267, 487302, 487310, 487346, 487353, 487374, 487386, 487432, 487444, 487474, 487478, 487487, 487504, 487523, 487575,
487592, 487597, 487670, 487696, 487721, 487757, 487868, 487882, 488011, 488030, 488040, 488045, 488046, 488124, 488125, 488158, 488196, 488202, 488220, 488279, 488323, 488422, 488429, 488438, 488497,
488513, 488524, 488595, 488611, 488660, 488714, 488782, 488807, 488808, 488854, 488900, 488924, 488945, 488950, 488953, 488960, 488981, 489001, 489029, 489034, 489036, 489094, 489122, 489189, 489214,
489290, 489352, 489406, 489425, 489570, 489601, 489663, 489694, 489695, 489772, 489792, 489802, 489841, 489845, 489874, 489895, 489971, 490032, 490068, 490157, 490228, 490263, 490264, 490273, 490280,
490292, 490301, 490343, 490380, 490539, 490641, 490642, 490643, 490676, 490756, 490837, 490838, 490856, 490888, 490940, 491000, 491041, 491086, 491227, 491237, 491238, 491325, 491351, 491387, 491388,
491429, 491481, 491533, 491547, 491569, 491574, 491610, 491614, 491653, 491654, 491663, 491754, 491807, 491814, 491858, 491882, 491907, 491996, 492098, 492177, 492197, 492255, 492258, 492266, 492307,
492324, 492328, 492344, 492365, 492399, 492480, 492505, 492529, 492580, 492590, 492602, 492684, 492718, 492762, 492772, 492776, 492840, 492868, 492876, 492884, 492894, 492967, 493000, 493104, 493105,
493128, 493134, 493181, 493219, 493254, 493278, 493293, 493310, 493370, 493413, 493466, 493485, 493491, 493544, 493638, 493640, 493674, 493706, 493732, 493778, 493793, 493869, 493905, 493907, 493908,
493929, 494063, 494182, 494219, 494238, 494254, 494314, 494323, 494406, 494425, 494466, 494507, 494575, 494615, 494623, 494626, 494627, 494637, 494654, 494671, 494684, 494761, 494814, 494824, 494889,
494931, 494978, 494984, 495004, 495055, 495057, 495073, 495095, 495362, 495366, 495395, 495401, 495435, 495477, 495494, 495511, 495637, 495644, 495766, 495797, 495900, 495955, 495977, 496001, 496002,
496048, 496062, 496146, 496158, 496320, 496340, 496381, 496383, 496402, 496451, 496554, 496568, 496596, 496600, 496665, 496670, 496696, 496707, 496727, 496745, 496763, 496818, 496828, 496862, 496879,
496915, 496955, 496957, 496959, 496989, 497058, 497125, 497263, 497339, 497437, 497526, 497547, 887366, 887537, 887599, 887616, 887754, 887772, 887975, 888174, 888260, 888526, 888546, 888940, 889064,
889135, 889149, 889354, 889612, 889689, 889830, 889956, 890053, 890236, 890556, 890578, 890580, 890648, 890655, 890694, 890708, 890779, 890798, 890986, 890991, 891073, 891089, 891181, 891182, 891370,
891424, 891469, 891572, 891791, 891804, 891952, 891996, 892159, 892230, 892263, 892283, 892702, 892760, 892981, 893637, 893702, 893757, 893763, 893821, 893979, 894017, 894018, 894259, 894377, 894491,
894591, 894642, 894781, 894849, 894967, 894992, 895008, 895204, 895321, 895333, 895347, 895427, 895679, 895852, 895963, 895989, 896248, 896262, 896646, 896773, 896908, 896926, 897107, 897114, 897146,
897167, 897229, 897230, 897428, 897438, 897634, 897677, 897957, 898158, 898513, 898581, 898607, 898661, 898832, 898965, 899328, 899609, 899675, 899688, 899717, 899881, 899931, 899936, 900011, 900076,
900081, 900118, 900244, 900246, 900317, 900359, 900573, 900623, 900634, 901193, 901596, 901619, 901621, 901655, 901854, 902239, 902294, 902384, 902613, 902768, 903199, 903388, 903917, 904015, 904489,
904586, 904675, 904746, 905518, 905623, 905694, 905843, 906046, 906062, 906144, 906220, 906425, 906443, 906549, 906575, 906603, 906637, 906644, 906760, 906766, 906841, 906916, 907121, 907172, 907223,
907234, 907367, 907487, 907559, 907577, 907627, 907802, 907912, 907971, 908026, 908534, 908702, 908730, 908768, 908890, 909198, 909252, 909539, 909617, 909618, 909816, 909929, 910212, 910238, 910284,
910342, 910443, 910452, 910534, 910727, 910761, 910861, 910864, 910935, 911122, 911578, 911676, 911862, 912129, 912213, 912257, 912299, 912406, 912460, 912583, 912936, 913068, 913127, 913137, 913174,
913177, 913323, 913393, 913534, 913585, 913593, 913869, 913921, 914248, 914269, 914363, 914489, 914606, 914626, 914689, 914725, 914740, 914860, 914885, 914953, 915037, 915047, 915049, 915117, 915275,
915446, 915481, 915685, 915718, 915719, 915722, 915922, 915964, 916197, 916391, 916402, 916651, 916789, 916806, 916864, 916865, 916881, 916896, 916963, 917019, 917049, 917090, 917110, 917116, 917563,
917622, 917793, 917950, 918030, 918304, 918702, 918805, 918823, 918858, 918918, 918919, 918948, 919092, 919105, 919109, 919120, 919135, 919136, 919156, 919353, 919361, 919369, 919375, 919411, 919419,
919501, 919568, 919623, 919726, 919771, 919773, 919783, 919851, 919854, 919872, 919923, 920096, 920201, 920240, 920334, 920338, 920442, 920476, 920494, 920704, 920730, 920743, 920818, 920897, 920957,
920964, 921027, 921191, 921258, 921302, 921414, 921422, 921494, 921495, 921505, 921620, 921778, 921783, 921807, 921882, 921939, 921990, 921991, 922093, 922105, 922127, 922269, 922385, 922389, 922435,
922479, 922565, 922589, 922657, 922693, 922747, 922861, 922999, 923020, 923037, 923109, 923194, 923366, 923376, 923524, 923537, 923609, 923649, 923739, 923746, 923779, 923788, 923790, 923800, 923925,
923943, 923952, 923953, 924010, 924024, 924130, 924187, 924342, 924373, 924403, 924446, 924580, 924687, 924696, 924746, 924929, 924952, 925042, 925083, 925203, 925268, 925291, 925294, 925328, 925515,
925518, 925627, 925665, 925957, 925982, 926380, 926427, 926428, 926502, 926520, 926601, 926720, 926748, 926860, 927275, 927295, 927384, 927405, 927456, 927489, 927673, 927703, 927712, 927817, 927901,
927973, 927992, 928023, 928085, 928097, 928221, 928272, 928456, 928610, 928617, 928670, 928694, 928695, 928727, 929041, 929108, 929135, 929143, 929144, 929147, 929201, 929350, 929378, 929393, 929405,
929441, 929489, 929544, 929589, 929847, 929911, 929912, 930074, 930127, 930200, 930217, 930279, 930310, 930448, 930453, 930474, 930528, 930529, 930671, 930707, 930774, 930789, 930790, 930825, 930858,
930924, 931060, 931085, 931152, 931226, 931273, 931278, 931280, 931371, 931408, 931451, 931493, 931589, 931590, 931610, 931622, 931809, 931954, 931980, 931984, 932011, 932013, 932070, 932085, 932137,
932338, 932498, 932598, 932604, 932789, 932803, 932872, 933021, 933044, 933078, 933177, 933284, 933324, 933351, 933499, 933511, 933537, 933576, 933629, 933676, 933702, 933705, 933783, 933817, 933856,
933868, 933963, 934048, 934057, 934072, 934084, 934091, 934210, 934220, 934245, 934302, 934539, 934611, 934616, 934835, 935015, 935056, 935075, 935117, 935131, 935210, 935240, 935380, 935386, 935393,
935438, 935463, 935464, 935468, 935472, 935500, 935522, 935559, 935572, 935645, 935650, 935652, 935693, 935714, 935735, 935736, 935867, 935898, 935925, 936079, 936103, 936191, 936194, 936287, 936453,
936454, 936455, 936637, 936680, 936699, 936727, 936754, 936961, 936963, 937042, 937166, 937168, 937205, 937226, 937275, 937284, 937308, 937406, 937424, 937473, 937636, 937676, 937710, 937776, 937784,
937802, 937818, 937966, 937974, 937985, 938033, 938054, 938060, 938084, 938148, 938332, 938476, 938526, 938543, 938557, 938567, 938592, 938645, 938682, 938735, 938876, 938989, 939095, 939208, 939214,
939225, 939283, 939299, 939301, 939317, 939472, 939527, 939577, 939714, 939752, 939797, 939799, 939803, 939804, 939831, 939865, 939933, 939997, 940050, 940181, 940281, 940294, 940325, 940326, 940341,
940370, 940484, 940540, 940608, 940686, 940713, 940751, 940846, 940877, 940884, 940963, 940999, 941059, 941077, 941117, 941150, 941187, 941254, 941333, 941349, 941363, 941396, 941403, 941427, 941436,
941500, 941526, 941568, 941585, 941591, 941602, 941839, 941888, 941925, 941961, 941983, 942046, 942089, 942135, 942153, 942210, 942385, 942514, 942729, 942730, 942853, 942877, 942968, 943008, 943042,
943063, 943103, 943115, 943180, 943191, 943350, 943403, 943407, 943423, 943442, 943447, 943568, 943595, 943696, 943869, 943901, 943928, 943986, 944041, 944096, 944109, 944205, 944232, 944301, 944324,
944375, 944493, 944602, 944624, 944661, 944810, 944847, 944994, 945044, 945144, 945149, 945307, 945554, 945574, 945598, 945600, 945805, 945872, 945943, 946011, 946012, 946015, 946092, 946227, 946366,
946388, 946460, 946484, 946588, 946598, 946599, 946647, 946697, 946752, 946829, 946844, 946853, 946921, 946981, 946986, 946991, 947100, 947127, 947128, 947157, 947287, 947419, 947558, 947683, 947843,
947849, 947859, 948081, 948084, 948088, 948107, 948263, 948327, 948371, 948530, 948598, 948632, 948648, 948810, 948811, 948956, 948999, 949010, 949012, 949039, 949040, 949247, 949351, 949384, 949389,
949413, 949485, 949500, 949525, 949644, 949648, 949694, 949811, 949878, 949896, 949958, 950054, 950146, 950365, 950366, 950384, 950455, 950480, 950495, 950673, 950708, 950712, 950725, 950890, 951015,
951102, 951227, 951337, 951385, 951543, 951554, 951572, 951726, 951752, 951842, 951924, 951982, 952040, 952048, 952076, 952145, 952212, 952267, 952276, 952372, 952436, 952462, 952484, 952521

Regulon: 950768 targets
